A KEGG organism pathway
Organism: Sus scrofa (pig) (Eukaryotes > Animals > Mammals > Artiodactyla)
Derived from the reference map by orthology, which does not show that the pathway is active here.

[Reaction sequence 1 (genes listed for only part of it)]
Step 1: 5-Phospho-alpha-D-ribose 1-diphosphate + L-Glutamine => 5-Phosphoribosylamine. 5-Phosphoribosylamine + Diphosphate + L-Glutamate <=> L-Glutamine + 5-Phospho-alpha-D-ribose 1-diphosphate + H2O (R01072, EC 2.4.2.14). Catalysed by amidophosphoribosyltransferase: PPAT (100522503).
Step 2: 5-Phosphoribosylamine => 5'-Phosphoribosylglycinamide. ATP + 5-Phosphoribosylamine + Glycine <=> ADP + Orthophosphate + 5'-Phosphoribosylglycinamide (R04144, EC 6.3.4.13). Catalysed by phosphoribosylamine--glycine ligase / phosphoribosylglycinamide formyltransferase / phosphoribosylformylglycinamidine cyclo-ligase: GART (100620652).
Step 3: 5'-Phosphoribosylglycinamide => 5'-Phosphoribosyl-N-formylglycinamide. 10-Formyltetrahydrofolate + 5'-Phosphoribosylglycinamide <=> Tetrahydrofolate + 5'-Phosphoribosyl-N-formylglycinamide (R04325, EC 2.1.2.2). Catalysed by phosphoribosylamine--glycine ligase / phosphoribosylglycinamide formyltransferase / phosphoribosylformylglycinamidine cyclo-ligase: GART.
Step 4: 5'-Phosphoribosyl-N-formylglycinamide => 2-(Formamido)-N1-(5'-phosphoribosyl)acetamidine. ATP + 5'-Phosphoribosyl-N-formylglycinamide + L-Glutamine + H2O <=> ADP + Orthophosphate + 2-(Formamido)-N1-(5'-phosphoribosyl)acetamidine + L-Glutamate (R04463, EC 6.3.5.3). Catalysed by phosphoribosylformylglycinamidine synthase: PFAS (100620093).
Step 5: 2-(Formamido)-N1-(5'-phosphoribosyl)acetamidine => Aminoimidazole ribotide. ATP + 2-(Formamido)-N1-(5'-phosphoribosyl)acetamidine <=> ADP + Orthophosphate + Aminoimidazole ribotide (R04208, EC 6.3.3.1). Catalysed by phosphoribosylamine--glycine ligase / phosphoribosylglycinamide formyltransferase / phosphoribosylformylglycinamidine cyclo-ligase: GART.
Step 6: Aminoimidazole ribotide => 5-Carboxyamino-1-(5-phospho-D-ribosyl)imidazole. Reaction R07404. No gene is listed for this step.
Step 7: 5-Carboxyamino-1-(5-phospho-D-ribosyl)imidazole <=> 1-(5-Phospho-D-ribosyl)-5-amino-4-imidazolecarboxylate. Reaction R07405. No gene is listed for this step.
- Alternative to steps 6-7: Aminoimidazole ribotide <=> 1-(5-Phospho-D-ribosyl)-5-amino-4-imidazolecarboxylate. 1-(5-Phospho-D-ribosyl)-5-amino-4-imidazolecarboxylate <=> Aminoimidazole ribotide + CO2 (R04209, EC 4.1.1.21). Catalysed by phosphoribosylaminoimidazole carboxylase / phosphoribosylaminoimidazole-succinocarboxamide synthase: PAICS (100521281).
Step 8: 1-(5-Phospho-D-ribosyl)-5-amino-4-imidazolecarboxylate <=> 1-(5'-Phosphoribosyl)-5-amino-4-(N-succinocarboxamide)-imidazole. ATP + 1-(5-Phospho-D-ribosyl)-5-amino-4-imidazolecarboxylate + L-Aspartate <=> ADP + Orthophosphate + 1-(5'-Phosphoribosyl)-5-amino-4-(N-succinocarboxamide)-imidazole (R04591, EC 6.3.2.6). Catalysed by phosphoribosylaminoimidazole carboxylase / phosphoribosylaminoimidazole-succinocarboxamide synthase: PAICS.
Step 9: 1-(5'-Phosphoribosyl)-5-amino-4-(N-succinocarboxamide)-imidazole <=> 1-(5'-Phosphoribosyl)-5-amino-4-imidazolecarboxamide. 1-(5'-Phosphoribosyl)-5-amino-4-(N-succinocarboxamide)-imidazole <=> Fumarate + 1-(5'-Phosphoribosyl)-5-amino-4-imidazolecarboxamide (R04559, EC 4.3.2.2). Catalysed by adenylosuccinate lyase: ADSL (100170844).
Step 10: 1-(5'-Phosphoribosyl)-5-amino-4-imidazolecarboxamide => 1-(5'-Phosphoribosyl)-5-formamido-4-imidazolecarboxamide. 10-Formyltetrahydrofolate + 1-(5'-Phosphoribosyl)-5-amino-4-imidazolecarboxamide <=> Tetrahydrofolate + 1-(5'-Phosphoribosyl)-5-formamido-4-imidazolecarboxamide (R04560, EC 2.1.2.3). Catalysed by phosphoribosylaminoimidazolecarboxamide formyltransferase / IMP cyclohydrolase: ATIC (100170854).
Step 11: 1-(5'-Phosphoribosyl)-5-formamido-4-imidazolecarboxamide <=> IMP. IMP + H2O <=> 1-(5'-Phosphoribosyl)-5-formamido-4-imidazolecarboxamide (R01127, EC 3.5.4.10). Catalysed by phosphoribosylaminoimidazolecarboxamide formyltransferase / IMP cyclohydrolase: ATIC.

[Reaction sequence 2]
Step 1: AMP => IMP. AMP + H2O <=> IMP + Ammonia (R00181, EC 3.5.4.6). Catalysed by AMP deaminase: AMPD1 (100101472), AMPD3 (100620914), AMPD2 (110260356).
Step 2: IMP => Inosine. IMP + H2O <=> Inosine + Orthophosphate (R01126, EC 3.1.3.5). Catalysed by 5'-nucleotidase: NT5C2 (100154612), NT5M (100513046), NT5C1A (100516203), NT5C1B (100516797), NT5DC4 (100517885), NT5C (100526240); 5'-nucleotidase: NT5E (100157995).
Step 3: From the substrate of step 1: AMP => Adenosine. AMP + H2O <=> Adenosine + Orthophosphate (R00183, EC 3.1.3.5). Catalysed by 5'-nucleotidase: NT5C2, NT5M, NT5C1A, NT5C1B, NT5DC4, NT5C; 5'-nucleotidase: NT5E.
Step 4: Adenosine => Inosine. Adenosine + H2O <=> Inosine + Ammonia (R01560, EC 3.5.4.4). Catalysed by adenosine deaminase: ADA (100625920); purine-nucleoside/S-methyl-5'-thioadenosine phosphorylase / adenosine deaminase: LACC1 (100153856); adenosine deaminase CECR1: ADA2 (397079).
Step 5: Inosine <=> Hypoxanthine. Inosine + Orthophosphate <=> Hypoxanthine + alpha-D-Ribose 1-phosphate (R01863, EC 2.4.2.1). Catalysed by purine-nucleoside phosphorylase: PNP (100157138); purine-nucleoside/S-methyl-5'-thioadenosine phosphorylase / adenosine deaminase: LACC1.
Step 6: Hypoxanthine => Xanthine. Hypoxanthine + NAD+ + H2O <=> Xanthine + NADH + H+ (R01768, EC 1.17.1.4). Catalysed by xanthine dehydrogenase/oxidase: XDH (100515259). Alternatively: Hypoxanthine + Oxygen + H2O <=> Xanthine + Hydrogen peroxide (R01769, EC 1.17.3.2). Catalysed by xanthine dehydrogenase/oxidase: XDH.
Step 7: Xanthine => Urate. Xanthine + NAD+ + H2O <=> Urate + NADH + H+ (R02103, EC 1.17.1.4). Catalysed by xanthine dehydrogenase/oxidase: XDH. Alternatively: Xanthine + H2O + Oxygen <=> Urate + Hydrogen peroxide (R02107, EC 1.17.3.2). Catalysed by xanthine dehydrogenase/oxidase: XDH.

[Reaction sequence 3]
Step 1: IMP => N6-(1,2-Dicarboxyethyl)-AMP. GTP + IMP + L-Aspartate <=> GDP + Orthophosphate + N6-(1,2-Dicarboxyethyl)-AMP (R01135, EC 6.3.4.4). Catalysed by adenylosuccinate synthase: ADSS2 (100048942), ADSS1 (100048943).
Step 2: N6-(1,2-Dicarboxyethyl)-AMP => AMP. N6-(1,2-Dicarboxyethyl)-AMP <=> Fumarate + AMP (R01083, EC 4.3.2.2). Catalysed by adenylosuccinate lyase: ADSL.
Step 3: AMP <=> ADP. ATP + AMP <=> 2 ADP (R00127, EC 2.7.4.3). Catalysed by adenylate kinase: AK7 (100152573), AK1 (100521423), AK2 (100620859), AK8 (102167403), AK4 (733667), AK5 (733697); adenylate kinase: AK6 (106504175); adenylate/nucleoside-diphosphate kinase: AK9 (102166322). Alternatively: Nucleoside triphosphate + AMP <=> NDP + ADP (R00333, EC 2.7.4.10). Catalysed by nucleoside-triphosphate--adenylate kinase: AK3 (100155691).
Step 4: ADP <=> ATP. ATP + NDP <=> ADP + Nucleoside triphosphate (R00331, EC 2.7.4.6). Catalysed by nucleoside-diphosphate kinase: NME1 (100142626), NME7 (100152763), NME4 (100233195), NME3 (100514398), NME6 (100520587), NME2 (733683); adenylate/nucleoside-diphosphate kinase: AK9.

[Reaction sequence 4]
Step 1: IMP => Xanthosine 5'-phosphate. IMP + NAD+ + H2O <=> Xanthosine 5'-phosphate + NADH + H+ (R01130, EC 1.1.1.205). Catalysed by IMP dehydrogenase: IMPDH1 (100520873), IMPDH2 (100525485).
Step 2: Xanthosine 5'-phosphate => GMP. ATP + Xanthosine 5'-phosphate + Ammonia <=> AMP + Diphosphate + GMP (R01230, EC 6.3.5.2). Catalysed by GMP synthase (glutamine-hydrolysing): GMPS (100512255). Alternatively: ATP + Xanthosine 5'-phosphate + L-Glutamine + H2O <=> AMP + Diphosphate + GMP + L-Glutamate (R01231, EC 6.3.5.2). Catalysed by GMP synthase (glutamine-hydrolysing): GMPS.
Step 3: GMP <=> GDP. ATP + GMP <=> ADP + GDP (R00332, EC 2.7.4.8). Catalysed by guanylate kinase: GUK1 (100513720).
Step 4: GDP <=> GTP. ATP + GDP <=> ADP + GTP (R00330, EC 2.7.4.6). Catalysed by nucleoside-diphosphate kinase: NME1, NME7, NME4, NME3, NME6, NME2; adenylate/nucleoside-diphosphate kinase: AK9.

[Reaction sequence 5]
Step 1: GMP => Guanosine. GMP + H2O <=> Guanosine + Orthophosphate (R01227, EC 3.1.3.5). Catalysed by 5'-nucleotidase: NT5C2, NT5M, NT5C1A, NT5C1B, NT5DC4, NT5C; 5'-nucleotidase: NT5E.
Step 2: Guanosine <=> Guanine. Guanosine + Orthophosphate <=> Guanine + alpha-D-Ribose 1-phosphate (R02147, EC 2.4.2.1). Catalysed by purine-nucleoside phosphorylase: PNP; purine-nucleoside/S-methyl-5'-thioadenosine phosphorylase / adenosine deaminase: LACC1.
Step 3: Guanine => Xanthine. Guanine + H2O <=> Xanthine + Ammonia (R01676, EC 3.5.4.3). Catalysed by guanine deaminase: GDA (100621043).
Step 4: Xanthine => Urate. Reaction R02103 (XDH), as in step 7 of reaction sequence 2. Alternatively: Reaction R02107 (XDH), as in step 7 of reaction sequence 2.

[Reaction sequence 6]
Step 1: ADP => dADP. dADP + Thioredoxin disulfide + H2O <=> Thioredoxin + ADP (R02017, EC 1.17.4.1). Catalysed by ribonucleoside-diphosphate reductase subunit M1: RRM1 (102166900); ribonucleoside-diphosphate reductase subunit M2: RRM2B (100157205), RRM2 (100316853).
Step 2: dADP <=> dATP. ATP + dADP <=> ADP + dATP (R01137, EC 2.7.4.6). Catalysed by nucleoside-diphosphate kinase: NME1, NME7, NME4, NME3, NME6, NME2; adenylate/nucleoside-diphosphate kinase: AK9.
Step 3: New starting compound: GDP => dGDP. dGDP + Thioredoxin disulfide + H2O <=> GDP + Thioredoxin (R02019, EC 1.17.4.1). Catalysed by ribonucleoside-diphosphate reductase subunit M1: RRM1; ribonucleoside-diphosphate reductase subunit M2: RRM2B, RRM2.
Step 4: dGDP <=> dGTP. ATP + dGDP <=> ADP + dGTP (R01857, EC 2.7.4.6). Catalysed by nucleoside-diphosphate kinase: NME1, NME7, NME4, NME3, NME6, NME2; adenylate/nucleoside-diphosphate kinase: AK9.
Step 5: New starting compound: CDP => dCDP. dCDP + Thioredoxin disulfide + H2O <=> Thioredoxin + CDP (R02024, EC 1.17.4.1). Catalysed by ribonucleoside-diphosphate reductase subunit M1: RRM1; ribonucleoside-diphosphate reductase subunit M2: RRM2B, RRM2.
Step 6: dCDP => dCTP. ATP + dCDP <=> ADP + dCTP (R02326, EC 2.7.4.6). Catalysed by nucleoside-diphosphate kinase: NME1, NME7, NME4, NME3, NME6, NME2; adenylate/nucleoside-diphosphate kinase: AK9.
Step 7: New starting compound: UDP => dUDP. dUDP + Thioredoxin disulfide + H2O <=> Thioredoxin + UDP (R02018, EC 1.17.4.1). Catalysed by ribonucleoside-diphosphate reductase subunit M1: RRM1; ribonucleoside-diphosphate reductase subunit M2: RRM2B, RRM2.
Step 8: dUDP => dUTP. ATP + dUDP <=> ADP + dUTP (R02331, EC 2.7.4.6). Catalysed by nucleoside-diphosphate kinase: NME1, NME7, NME4, NME3, NME6, NME2; adenylate/nucleoside-diphosphate kinase: AK9.

[Reaction sequence 7 (genes listed for only part of it)]
Step 1: Xanthine => Urate. Reaction R02103 (XDH), as in step 7 of reaction sequence 2. Alternatively: Reaction R02107 (XDH), as in step 7 of reaction sequence 2.
Step 2: Urate => 5-Hydroxyisourate. Urate + Oxygen + H2O <=> 5-Hydroxyisourate + Hydrogen peroxide (R02106, EC 1.7.3.3). Catalysed by urate oxidase: UOX (397510).
Step 3: 5-Hydroxyisourate => 5-Hydroxy-2-oxo-4-ureido-2,5-dihydro-1H-imidazole-5-carboxylate. Reaction R06601. No gene is listed for this step.
Step 4: 5-Hydroxy-2-oxo-4-ureido-2,5-dihydro-1H-imidazole-5-carboxylate => (S)-Allantoin. 5-Hydroxy-2-oxo-4-ureido-2,5-dihydro-1H-imidazole-5-carboxylate <=> (S)-Allantoin + CO2 (R06604, EC 4.1.1.97). Catalysed by 2-oxo-4-hydroxy-4-carboxy-5-ureidoimidazoline decarboxylase: URAD (100515273).
Step 5: (S)-Allantoin <=> Allantoate. Reaction R02425. No gene is listed for this step.
Step 6: Allantoate <=> Urea. Allantoate + H2O <=> (S)-Ureidoglycolate + Urea (R02422, EC 3.5.3.4). Catalysed by allantoicase: ALLC (100514832).

[Further reactions]
- D-Ribose 5-phosphate => 5-Phospho-alpha-D-ribose 1-diphosphate. ATP + D-Ribose 5-phosphate <=> AMP + 5-Phospho-alpha-D-ribose 1-diphosphate (R01049, EC 2.7.6.1). Catalysed by ribose-phosphate pyrophosphokinase: PRPS2 (100510993), PRPS1L1 (100515567), PRPS1 (100517744).
- 1-(5'-Phosphoribosyl)-5-amino-4-imidazolecarboxamide <=> 5-Amino-4-imidazolecarboxyamide. 1-(5'-Phosphoribosyl)-5-amino-4-imidazolecarboxamide + Diphosphate <=> 5-Amino-4-imidazolecarboxyamide + 5-Phospho-alpha-D-ribose 1-diphosphate (R04378, EC 2.4.2.7). Catalysed by adenine phosphoribosyltransferase: APRT (100622001).
- Hypoxanthine => IMP. IMP + Diphosphate <=> Hypoxanthine + 5-Phospho-alpha-D-ribose 1-diphosphate (R01132, EC 2.4.2.8). Catalysed by hypoxanthine phosphoribosyltransferase: HPRT1 (397351).
- Adenine <=> Deoxyadenosine. Deoxyadenosine + Orthophosphate <=> Adenine + 2-Deoxy-D-ribose 1-phosphate (R02557, EC 2.4.2.1). Catalysed by purine-nucleoside phosphorylase: PNP.
- Deoxyadenosine => dAMP. ATP + Deoxyadenosine <=> ADP + dAMP (R02089, EC 2.7.1.76). Catalysed by deoxycitidine/deoxyadenosine/deoxyguanosine kinase: DCK (100517354).
- dAMP <=> dADP. ATP + dAMP <=> ADP + dADP (R01547, EC 2.7.4.3). Catalysed by adenylate kinase: AK7, AK1, AK2, AK8, AK4, AK5; adenylate kinase: AK6; adenylate/nucleoside-diphosphate kinase: AK9.
- dAMP <=> Deoxyadenosine. dAMP + H2O <=> Deoxyadenosine + Orthophosphate (R02088, EC 3.1.3.5, 3.1.3.89). Catalysed by 5'-nucleotidase: NT5C2, NT5M, NT5C1A, NT5C1B, NT5DC4, NT5C; 5'-deoxynucleotidase: HDDC2 (100514692); 5'-nucleotidase: NT5E.
- Deoxyadenosine => Deoxyinosine. Deoxyadenosine + H2O <=> Deoxyinosine + Ammonia (R02556, EC 3.5.4.4). Catalysed by adenosine deaminase: ADA; adenosine deaminase CECR1: ADA2.
- Deoxyinosine <=> Hypoxanthine. Deoxyinosine + Orthophosphate <=> Hypoxanthine + 2-Deoxy-D-ribose 1-phosphate (R02748, EC 2.4.2.1). Catalysed by purine-nucleoside phosphorylase: PNP.
- Adenine => 8-Hydroxyadenine. Adenine + NAD+ + H2O <=> 8-Hydroxyadenine + NADH + H+ (R12987, EC 1.17.1.4). Catalysed by xanthine dehydrogenase/oxidase: XDH.
- 8-Hydroxyadenine => 2,8-Dihydroxyadenine. 8-Hydroxyadenine + NAD+ + H2O <=> 2,8-Dihydroxyadenine + NADH + H+ (R12988, EC 1.17.1.4). Catalysed by xanthine dehydrogenase/oxidase: XDH.
- 8-Hydroxyadenine => 2,8-Dihydroxyadenine. 8-Hydroxyadenine + H2O + Oxygen <=> 2,8-Dihydroxyadenine + Hydrogen peroxide (R12990, EC 1.17.3.2). Catalysed by xanthine dehydrogenase/oxidase: XDH.
- Adenine => 8-Hydroxyadenine. Adenine + H2O + Oxygen <=> 8-Hydroxyadenine + Hydrogen peroxide (R12989, EC 1.17.3.2). Catalysed by xanthine dehydrogenase/oxidase: XDH.
- AMP <=> Adenine. AMP + Diphosphate <=> Adenine + 5-Phospho-alpha-D-ribose 1-diphosphate (R00190, EC 2.4.2.7). Catalysed by adenine phosphoribosyltransferase: APRT.
- Adenosine <=> AMP. ATP + Adenosine <=> ADP + AMP (R00185, EC 2.7.1.20). Catalysed by adenosine kinase: ADK (100154626).
- Adenosine <=> Adenine. Adenosine + Orthophosphate <=> Adenine + alpha-D-Ribose 1-phosphate (R01561, EC 2.4.2.1). Catalysed by purine-nucleoside phosphorylase: PNP; purine-nucleoside/S-methyl-5'-thioadenosine phosphorylase / adenosine deaminase: LACC1.
- Xanthine => Xanthosine 5'-phosphate. Xanthosine 5'-phosphate + Diphosphate <=> Xanthine + 5-Phospho-alpha-D-ribose 1-diphosphate (R02142, EC 2.4.2.8). Catalysed by hypoxanthine phosphoribosyltransferase: HPRT1.
- Xanthosine 5'-phosphate => Xanthosine. Xanthosine 5'-phosphate + H2O <=> Xanthosine + Orthophosphate (R02719, EC 3.1.3.5). Catalysed by 5'-nucleotidase: NT5C2, NT5M, NT5C1A, NT5C1B, NT5DC4, NT5C; 5'-nucleotidase: NT5E.
- Xanthosine <=> Xanthine. Xanthosine + Orthophosphate <=> Xanthine + alpha-D-Ribose 1-phosphate (R02297, EC 2.4.2.1). Catalysed by purine-nucleoside phosphorylase: PNP.
- ADP => AMP. ADP + H2O <=> AMP + Orthophosphate (R00122, EC 3.6.1.5). Catalysed by apyrase: ENTPD8 (100516719), ENTPD3 (100623360), ENTPD1 (397298).
- P1,P4-Bis(5'-adenosyl)tetraphosphate => ATP. P1,P4-Bis(5'-adenosyl)tetraphosphate + H2O <=> ATP + AMP (R00184, EC 3.6.1.17). Catalysed by bis(5'-nucleosidyl)-tetraphosphatase: NUDT2 (397577).
- ATP => ADP. ATP + H2O <=> ADP + Orthophosphate (R00086, EC 3.6.1.15, 3.6.1.5, 3.6.1.-). Catalysed by adenosinetriphosphatase: ENTPD2 (110258081); apyrase: ENTPD8, ENTPD3, ENTPD1; nucleoside-triphosphatase: NTPCR (100152811).
- ATP => AMP. ATP + H2O <=> AMP + Diphosphate (R00087, EC 3.6.1.9). Catalysed by ectonucleotide pyrophosphatase/phosphodiesterase family member 1/3: ENPP1 (100037271), ENPP3 (100621671).
- ATP => 3',5'-Cyclic AMP. ATP <=> 3',5'-Cyclic AMP + Diphosphate (R00089, EC 4.6.1.1). Catalysed by adenylate cyclase 1: ADCY1 (100624934); adenylate cyclase 2: ADCY2 (100517503); adenylate cyclase 3: ADCY3 (100514402), ADCY8 (100622999); adenylate cyclase 4: ADCY4 (100152067); adenylate cyclase 5: ADCY5 (100155970); adenylate cyclase 6: ADCY6 (100522613); adenylate cyclase 7: ADCY7 (100620994); adenylate cyclase 9: ADCY9 (100625423); adenylate cyclase 10: ADCY10 (100157188), 100737927.
- 3',5'-Cyclic AMP => AMP. 3',5'-Cyclic AMP + H2O <=> AMP (R00191, EC 3.1.4.17, 3.1.4.53). Catalysed by cAMP-specific phosphodiesterase 4: PDE4B (100037941), PDE4D (100037967), PDE4C (100037970), PDE4A (396825); cGMP-inhibited 3',5'-cyclic phosphodiesterase B: PDE3B (100516060); dual 3',5'-cyclic-AMP and -GMP phosphodiesterase 11: PDE11A (100738835); calcium/calmodulin-dependent 3',5'-cyclic nucleotide phosphodiesterase: PDE1A (100152819), PDE1B (100521662), PDE1C (102161696); cGMP-dependent 3',5'-cyclic phosphodiesterase: PDE2A (100737701); high affinity cAMP-specific 3',5'-cyclic phosphodiesterase 7: PDE7B (100037969), PDE7A (100127143); high affinity cAMP-specific and IBMX-insensitive 3',5'-cyclic phosphodiesterase 8: PDE8A (100514527), PDE8B (100522306); cAMP and cAMP-inhibited cGMP 3',5'-cyclic phosphodiesterase 10: PDE10A (100154378); cGMP-inhibited 3',5'-cyclic phosphodiesterase A: PDE3A (396555).
- GMP => IMP. IMP + Ammonia + NADP+ <=> GMP + NADPH + H+ (R01134, EC 1.7.1.7). Catalysed by GMP reductase: GMPR2 (100154068), GMPR (100154573).
- Guanine => GMP. GMP + Diphosphate <=> Guanine + 5-Phospho-alpha-D-ribose 1-diphosphate (R01229, EC 2.4.2.8). Catalysed by hypoxanthine phosphoribosyltransferase: HPRT1.
- GDP => GMP. GDP + H2O <=> GMP + Orthophosphate (R00328, EC 3.6.1.5, 3.6.1.6). Catalysed by apyrase: ENTPD8, ENTPD3, ENTPD1; ectonucleoside triphosphate diphosphohydrolase 5/6: ENTPD5 (100154506), ENTPD6 (100626131); soluble calcium-activated nucleotidase 1: CANT1 (100620107); ectonucleoside triphosphate diphosphohydrolase 4: ENTPD4 (100155254).
- dGTP => dGMP. dGTP + H2O <=> dGMP + Diphosphate (R01855, EC 3.6.1.-). Catalysed by XTP/dITP diphosphohydrolase: ITPA (100157088).
- dGMP <=> Deoxyguanosine. dGMP + H2O <=> Deoxyguanosine + Orthophosphate (R01968, EC 3.1.3.5, 3.1.3.89). Catalysed by 5'-nucleotidase: NT5C2, NT5M, NT5C1A, NT5C1B, NT5DC4, NT5C; 5'-deoxynucleotidase: HDDC2; 5'-nucleotidase: NT5E.
- Deoxyguanosine <=> dGMP. ATP + Deoxyguanosine <=> ADP + dGMP (R01967, EC 2.7.1.113). Catalysed by deoxycitidine/deoxyadenosine/deoxyguanosine kinase: DCK; deoxyguanosine kinase: DGUOK (100515889).
- dGMP <=> dGDP. ATP + dGMP <=> ADP + dGDP (R02090, EC 2.7.4.8). Catalysed by guanylate kinase: GUK1.
- N6-Succino-2-amino-2'-deoxyadenylate => dZMP. N6-Succino-2-amino-2'-deoxyadenylate <=> dZMP + Fumarate (R12851, EC 4.3.2.2). Catalysed by adenylosuccinate lyase: ADSL.
- dZMP => dZDP. dZMP + ATP <=> dZDP + ADP (R12852, EC 2.7.4.8). Catalysed by guanylate kinase: GUK1.
- dZDP => dZTP. dZDP + ATP <=> dZTP + ADP (R12853, EC 2.7.4.6). Catalysed by nucleoside-diphosphate kinase: NME1, NME7, NME4, NME3, NME6, NME2.
- Deoxyguanosine <=> Guanine. Deoxyguanosine + Orthophosphate <=> Guanine + 2-Deoxy-D-ribose 1-phosphate (R01969, EC 2.4.2.1). Catalysed by purine-nucleoside phosphorylase: PNP.
- GTP => GDP. GTP + H2O <=> GDP + Orthophosphate (R00335, EC 3.6.1.5). Catalysed by apyrase: ENTPD8, ENTPD3, ENTPD1.
- GTP => GMP. GTP + H2O <=> GMP + Diphosphate (R00426, EC 3.6.1.9). Catalysed by ectonucleotide pyrophosphatase/phosphodiesterase family member 1/3: ENPP1, ENPP3.
- Guanosine 3'-diphosphate 5'-triphosphate <=> Guanosine 3',5'-bis(diphosphate). Guanosine 3'-diphosphate 5'-triphosphate + H2O <=> Guanosine 3',5'-bis(diphosphate) + Orthophosphate (R03409, EC 3.6.1.11). Catalysed by exopolyphosphatase: PRUNE1 (100626632).
- Guanosine 3',5'-bis(diphosphate) <=> GDP. Guanosine 3',5'-bis(diphosphate) + H2O <=> GDP + Diphosphate (R00336, EC 3.1.7.2). Catalysed by guanosine-3',5'-bis(diphosphate) 3'-pyrophosphohydrolase: HDDC3 (100153189).
- GTP => 3',5'-Cyclic GMP. GTP <=> 3',5'-Cyclic GMP + Diphosphate (R00434, EC 4.6.1.1, 4.6.1.2). Catalysed by adenylate cyclase 1: ADCY1; adenylate cyclase 2: ADCY2; adenylate cyclase 3: ADCY3, ADCY8; adenylate cyclase 4: ADCY4; adenylate cyclase 5: ADCY5; adenylate cyclase 6: ADCY6; adenylate cyclase 7: ADCY7; adenylate cyclase 9: ADCY9; adenylate cyclase 10: ADCY10, 100737927; guanylate cyclase soluble subunit alpha: GUCY1A2 (100522091), GUCY1A1 (553100); guanylate cyclase soluble subunit beta: 100625149, GUCY1B1 (444999); heat-stable enterotoxin receptor: GUCY2C (397193); guanylate cyclase 2D/E: 100523457, GUCY2D (100625536); guanylate cyclase 2F: GUCY2F (100737736); atrial natriuretic peptide receptor 1: NPR1 (100153508); atrial natriuretic peptide receptor 2: NPR2 (100512698).
- 3',5'-Cyclic GMP => GMP. 3',5'-Cyclic GMP + H2O <=> GMP (R01234, EC 3.1.4.17, 3.1.4.35). Catalysed by rod cGMP-specific 3',5'-cyclic phosphodiesterase subunit alpha: PDE6A (100515715); cGMP-inhibited 3',5'-cyclic phosphodiesterase B: PDE3B; dual 3',5'-cyclic-AMP and -GMP phosphodiesterase 11: PDE11A; calcium/calmodulin-dependent 3',5'-cyclic nucleotide phosphodiesterase: PDE1A, PDE1B, PDE1C; rod cGMP-specific 3',5'-cyclic phosphodiesterase subunit beta: PDE6B (100625223); retinal rod rhodopsin-sensitive cGMP 3',5'-cyclic phosphodiesterase subunit delta: PDE6D (100736954); retinal rod rhodopsin-sensitive cGMP 3',5'-cyclic phosphodiesterase subunit gamma: PDE6G (110255943); retinal cone rhodopsin-sensitive cGMP 3',5'-cyclic phosphodiesterase subunit gamma: PDE6H (100156675); high affinity cGMP-specific 3',5'-cyclic phosphodiesterase 9: PDE9A (100127144); cGMP-specific 3',5'-cyclic phosphodiesterase: PDE5A (397616); cGMP-dependent 3',5'-cyclic phosphodiesterase: PDE2A; cAMP and cAMP-inhibited cGMP 3',5'-cyclic phosphodiesterase 10: PDE10A; cGMP-inhibited 3',5'-cyclic phosphodiesterase A: PDE3A.
- GTP => P1,P4-Bis(5'-guanosyl) tetraphosphate. P1,P4-Bis(5'-guanosyl) tetraphosphate + H2O <=> GTP + GMP (R01232, EC 3.6.1.17). Catalysed by bis(5'-nucleosidyl)-tetraphosphatase: NUDT2.
- P1,P3-Bis(5'-adenosyl) triphosphate => ADP. P1,P3-Bis(5'-adenosyl) triphosphate + H2O <=> ADP + AMP (R00187, EC 3.6.1.29). Catalysed by bis(5'-adenosyl)-triphosphatase: FHIT (102159722); ectonucleotide pyrophosphatase/phosphodiesterase family member 4: ENPP4 (100738210).
- ITP => IDP. ITP + H2O <=> IDP + Orthophosphate (R00719, EC 3.6.1.5). Catalysed by apyrase: ENTPD8, ENTPD3, ENTPD1.
- IDP <=> ITP. ATP + IDP <=> ADP + ITP (R00722, EC 2.7.4.6). Catalysed by nucleoside-diphosphate kinase: NME1, NME7, NME4, NME3, NME6, NME2; adenylate/nucleoside-diphosphate kinase: AK9.
- ITP => IMP. ITP + H2O <=> IMP + Diphosphate (R00720, EC 3.6.1.66). Catalysed by XTP/dITP diphosphohydrolase: ITPA.
- IDP => IMP. IDP + H2O <=> IMP + Orthophosphate (R00961, EC 3.6.1.5, 3.6.1.6, 3.6.1.64). Catalysed by apyrase: ENTPD8, ENTPD3, ENTPD1; ectonucleoside triphosphate diphosphohydrolase 5/6: ENTPD5, ENTPD6; soluble calcium-activated nucleotidase 1: CANT1; ectonucleoside triphosphate diphosphohydrolase 4: ENTPD4; U8 snoRNA-decapping enzyme: NUDT16 (100152693).
- ADP-ribose => D-Ribose 5-phosphate. ADP-ribose + H2O <=> AMP + D-Ribose 5-phosphate (R01054, EC 3.6.1.13, 3.6.1.53). Catalysed by manganese-dependent ADP-ribose/CDP-alcohol diphosphatase: ADPRM (100519388); ADP-ribose diphosphatase / 8-oxo-dGDP phosphatase / ADP-D-ribose pyrophosphorylase: NUDT5 (100511529); ADP-ribose diphosphatase: NUDT9 (100521385).
- alpha-D-Ribose 1-phosphate <=> D-Ribose 5-phosphate (R01057, EC 5.4.2.2, 5.4.2.7). Catalysed by phosphoglucomutase: PGM1 (397566); phosphoglucomutase / phosphopentomutase: PGM2 (100522261).
- P1,P4-Bis(5'-xanthosyl) tetraphosphate => XTP. P1,P4-Bis(5'-xanthosyl) tetraphosphate + H2O <=> XTP + Xanthosine 5'-phosphate (R02805, EC 3.6.1.17). Catalysed by bis(5'-nucleosidyl)-tetraphosphatase: NUDT2.
- XTP => Xanthosine 5'-phosphate. XTP + H2O <=> Xanthosine 5'-phosphate + Diphosphate (R02720, EC 3.6.1.66). Catalysed by XTP/dITP diphosphohydrolase: ITPA.
- dIDP <=> dITP. ATP + dIDP <=> ADP + dITP (R03530, EC 2.7.4.6). Catalysed by nucleoside-diphosphate kinase: NME1, NME7, NME4, NME3, NME6, NME2; adenylate/nucleoside-diphosphate kinase: AK9.
- dITP => 2'-Deoxyinosine 5'-phosphate. dITP + H2O <=> 2'-Deoxyinosine 5'-phosphate + Diphosphate (R03531, EC 3.6.1.66). Catalysed by XTP/dITP diphosphohydrolase: ITPA.
- dIDP => 2'-Deoxyinosine 5'-phosphate. dIDP + H2O <=> 2'-Deoxyinosine 5'-phosphate + Orthophosphate (R10235, EC 3.6.1.64). Catalysed by U8 snoRNA-decapping enzyme: NUDT16.
- Sulfate => Adenylyl sulfate. ATP + Sulfate <=> Diphosphate + Adenylyl sulfate (R00529, EC 2.7.7.4). Catalysed by 3'-phosphoadenosine 5'-phosphosulfate synthase: PAPSS2 (100156262), PAPSS1 (106504748).
- Adenylyl sulfate => 3'-Phosphoadenylyl sulfate. ATP + Adenylyl sulfate <=> ADP + 3'-Phosphoadenylyl sulfate (R00509, EC 2.7.1.25). Catalysed by 3'-phosphoadenosine 5'-phosphosulfate synthase: PAPSS2, PAPSS1.

This pathway is Purine metabolism - Sus scrofa (pig).
KEGG pathway ssc00230
Class: Metabolism > Nucleotide metabolism

[Modules complete in this genome]
- De novo purine biosynthesis, PRPP + glutamine => IMP (M00048)
- Adenine ribonucleotide biosynthesis, IMP => ADP,ATP (M00049)
- Guanine ribonucleotide biosynthesis, IMP => GDP,GTP (M00050)
- Deoxyribonucleotide biosynthesis, ADP/GDP/CDP/UDP => dATP/dGTP/dCTP/dUTP (M00053)
- PRPP biosynthesis, ribose-5P => PRPP (M00005)
- Guanine ribonucleotide degradation, GMP => Urate (M00959)
- Adenine ribonucleotide degradation, AMP => Urate (M00958)
